Organism: Actinomadura pelletieri DSM 43383. Proteins placed by automatic annotation (unreviewed entries).

Other members. Genes: BZB76_5716 (A0A495QH88), BZB76_1272 (A0A495QZY6)

Pathway: L-phenylalanine degradation (amino-acid degradation) in Actinomadura pelletieri DSM 43383.
